Organism: Lysinibacillus halotolerans. Proteins placed by automatic annotation (unreviewed entries).

Sub-pathway: nicotinate D-ribonucleotide from nicotinate
Step 1 of 1: nicotinate phosphoribosyltransferase (EC 6.3.4.21). Genes: EC501_10490 (A0A3M8H894)
  5-phospho-alpha-D-ribose 1-diphosphate + nicotinate + ATP + H2O = nicotinate beta-D-ribonucleotide + ADP + phosphate + diphosphate [RHEA:36163]

Sub-pathway: deamido-NAD(+) from nicotinate D-ribonucleotide
Step 1 of 1: nicotinate-nucleotide adenylyltransferase (EC 2.7.7.18). Genes: nadD (EC501_05930, A0A3M8HCE0)
  nicotinate beta-D-ribonucleotide + ATP + H(+) = deamido-NAD(+) + diphosphate [RHEA:22860]

Sub-pathway: NAD(+) from deamido-NAD(+) (ammonia route)
Step 1 of 1: NAD(+) synthase (EC 6.3.1.5). Genes: nadE (EC501_10495, A0A3M8H8W1)
  deamido-NAD(+) + NH4(+) + ATP = AMP + diphosphate + NAD(+) + H(+) [RHEA:21188]

Pathway: NAD(+) biosynthesis (cofactor biosynthesis) in Lysinibacillus halotolerans.
